Nutrient uptake > sulfur assimilation > sulfate assimilation > adenosine phosphosulfate kinase (APK)
Beta vulgaris, MapMan bin assignment (PLAZA 5.0)

Identifier: 25.2.1.2
Parent bin: Nutrient uptake > sulfur assimilation > sulfate assimilation

Genes assigned to this bin (2):
- EL10Ac3g06822
- EL10Ac6g15622
